Protein lipoylation via endogenous pathway in Microbacterium paludicola

Class: Protein modification. Proteins placed by automatic annotation (unreviewed entries).

Sub-pathway: protein N(6)-(lipoyl)lysine from octanoyl-[acyl-carrier-protein]
Step 1 of 2: lipoyl(octanoyl) transferase (EC 2.3.1.181). Genes: lipB (E4U02_00265, A0A4Y9FZV5)
  octanoyl-[ACP] + L-lysyl-[protein] = N(6)-octanoyl-L-lysyl-[protein] + holo-[ACP] + H(+) [RHEA:17665]
Step 2 of 2: lipoyl synthase (EC 2.8.1.8). Genes: lipA (E4U02_00260, A0A4Y9G0S0)
  [[Fe-S] cluster scaffold protein carrying a second [4Fe-4S](2+) cluster] + N(6)-octanoyl-L-lysyl-[protein] + 2 oxidized [2Fe-2S]-[ferredoxin] + 2 S-adenosyl-L-methionine + 4 H(+) = [[Fe-S] cluster scaffold protein] + N(6)-[(R)-dihydrolipoyl]-L-lysyl-[protein] + 4 Fe(3+) + 2 hydrogen sulfide + 2 5'-deoxyadenosine + 2 L-methionine + 2 reduced [2Fe-2S]-[ferredoxin] [RHEA:16585]
